Organism: Capsella grandiflora
Source: PlantRegMap
Method: promoter motif matches that lie in conserved elements or pass the FunTFBS conservation filter

Targets with a functional binding site (FunTFBS) (49):
Cagra.0050s0010, Cagra.0114s0050, Cagra.0202s0041, Cagra.0202s0042, Cagra.0288s0009, Cagra.0534s0016, Cagra.0562s0055, Cagra.0568s0112, Cagra.0608s0009, Cagra.0690s0018, Cagra.0736s0023, Cagra.0736s0024, Cagra.0824s0044, Cagra.0824s0045, Cagra.0878s0004, Cagra.0891s0079, Cagra.0897s0004, Cagra.0897s0005, Cagra.0926s0071, Cagra.10304s0010, Cagra.10304s0011, Cagra.1268s0020, Cagra.1372s0013, Cagra.1383s0041, Cagra.1655s0037,
Cagra.1671s0307, Cagra.1961s0029, Cagra.2233s0002, Cagra.2337s0004, Cagra.2350s0086, Cagra.2420s0016, Cagra.2460s0048, Cagra.2776s0016, Cagra.3060s0002, Cagra.3380s0001, Cagra.3631s0014, Cagra.3631s0015, Cagra.3784s0003, Cagra.4329s0005, Cagra.5346s0002, Cagra.5641s0031, Cagra.5742s0014, Cagra.6254s0008, Cagra.6254s0009, Cagra.6372s0004, Cagra.6372s0012, Cagra.7234s0003, Cagra.7234s0004, Cagra.8164s0004

Targets with a motif in a conserved element (552):
Cagra.0003s0031, Cagra.0004s0008, Cagra.0005s0008, Cagra.0007s0018, Cagra.0007s0036, Cagra.0007s0084, Cagra.0026s0001, Cagra.0026s0013, Cagra.0050s0027, Cagra.0050s0047, Cagra.0050s0115, Cagra.0050s0116, Cagra.0050s0119, Cagra.0062s0026, Cagra.0062s0041, Cagra.0068s0010, Cagra.0068s0011, Cagra.0084s0001, Cagra.0084s0041, Cagra.0084s0054, Cagra.0084s0089, Cagra.0086s0045, Cagra.0090s0023, Cagra.0090s0027, Cagra.0094s0023,
Cagra.0114s0069, Cagra.0133s0011, Cagra.0133s0017, Cagra.0133s0049, Cagra.0133s0050, Cagra.0133s0057, Cagra.0133s0070, Cagra.0133s0100, Cagra.0134s0005, Cagra.0147s0010, Cagra.0147s0012, Cagra.0154s0017, Cagra.0154s0027, Cagra.0157s0011, Cagra.0160s0006, Cagra.0179s0003, Cagra.0179s0041, Cagra.0179s0044, Cagra.0202s0037, Cagra.0205s0001, Cagra.0205s0002, Cagra.0218s0005, Cagra.0228s0010, Cagra.0228s0011, Cagra.0239s0022,
Cagra.0239s0029, Cagra.0239s0051, Cagra.0239s0079, Cagra.0248s0041, Cagra.0248s0111, Cagra.0255s0010, Cagra.0259s0005, Cagra.0259s0007, Cagra.0268s0009, Cagra.0268s0020, Cagra.0268s0021, Cagra.0268s0022, Cagra.0268s0024, Cagra.0288s0004, Cagra.0288s0006, Cagra.0288s0007, Cagra.0316s0049, Cagra.0316s0064, Cagra.0334s0009, Cagra.0338s0017, Cagra.0338s0025, Cagra.0342s0003, Cagra.0342s0005, Cagra.0342s0008, Cagra.0342s0041,
Cagra.0349s0001, Cagra.0380s0007, Cagra.0380s0008, Cagra.0380s0055, Cagra.0380s0056, Cagra.0380s0064, Cagra.0381s0006, Cagra.0402s0009, Cagra.0402s0010, Cagra.0402s0081, Cagra.0430s0056, Cagra.0430s0057, Cagra.0434s0052, Cagra.0434s0053, Cagra.0448s0009, Cagra.0448s0030, Cagra.0450s0015, Cagra.0456s0013, Cagra.0487s0015, Cagra.0487s0021, Cagra.0495s0037, Cagra.0495s0064, Cagra.0534s0013, Cagra.0534s0014, Cagra.0534s0027,
Cagra.0534s0047, Cagra.0534s0048, Cagra.0537s0024, Cagra.0537s0025, Cagra.0551s0010, Cagra.0551s0060, Cagra.0551s0064, Cagra.0562s0001, Cagra.0562s0002, Cagra.0562s0039, Cagra.0562s0052, Cagra.0568s0066, Cagra.0568s0103, Cagra.0568s0116, Cagra.0570s0010, Cagra.0570s0014, Cagra.0570s0042, Cagra.0575s0004, Cagra.0578s0002, Cagra.0578s0007, Cagra.0578s0012, Cagra.0578s0081, Cagra.0578s0085, Cagra.0594s0009, Cagra.0594s0014,
Cagra.0596s0060, Cagra.0605s0047, Cagra.0605s0059, Cagra.0605s0109, Cagra.0608s0014, Cagra.0612s0040, Cagra.0612s0041, Cagra.0612s0093, Cagra.0613s0003, Cagra.0629s0014, Cagra.0645s0015, Cagra.0645s0025, Cagra.0664s0077, Cagra.0666s0012, Cagra.0666s0013, Cagra.0682s0001, Cagra.0684s0012, Cagra.0684s0037, Cagra.0686s0020, Cagra.0686s0024, Cagra.0686s0028, Cagra.0686s0030, Cagra.0686s0079, Cagra.0690s0036, Cagra.0691s0003,
Cagra.0698s0009, Cagra.0698s0010, Cagra.0698s0032, Cagra.0712s0021, Cagra.0712s0024, Cagra.0716s0025, Cagra.0736s0008, Cagra.0751s0023, Cagra.0796s0027, Cagra.0799s0025, Cagra.0799s0033, Cagra.0807s0005, Cagra.0812s0002, Cagra.0812s0025, Cagra.0824s0020, Cagra.0824s0023, Cagra.0824s0027, Cagra.0824s0028, Cagra.0824s0036, Cagra.0844s0002, Cagra.0844s0045, Cagra.0846s0012, Cagra.0846s0013, Cagra.0853s0004, Cagra.0876s0007,
Cagra.0884s0002, Cagra.0891s0041, Cagra.0891s0081, Cagra.0891s0095, Cagra.0897s0015, Cagra.0897s0016, Cagra.0897s0033, Cagra.0897s0062, Cagra.0897s0082, Cagra.0897s0085, Cagra.0906s0013, Cagra.0906s0015, Cagra.0909s0030, Cagra.0917s0016, Cagra.0917s0017, Cagra.0917s0019, Cagra.0917s0037, Cagra.0917s0050, Cagra.0917s0070, Cagra.0925s0017, Cagra.0925s0032, Cagra.0925s0050, Cagra.0925s0080, Cagra.0926s0008, Cagra.0926s0009,
Cagra.0926s0024, Cagra.0926s0047, Cagra.0943s0005, Cagra.0946s0032, Cagra.0965s0001, Cagra.0993s0006, Cagra.0993s0007, Cagra.0993s0015, Cagra.0993s0083, Cagra.0993s0084, Cagra.0998s0011, Cagra.1004s0009, Cagra.1013s0006, Cagra.10221s0015, Cagra.1036s0037, Cagra.1036s0040, Cagra.1036s0070, Cagra.1036s0072, Cagra.10427s0001, Cagra.10427s0003, Cagra.1043s0038, Cagra.1060s0003, Cagra.1062s0023, Cagra.1062s0025, Cagra.10726s0002,
Cagra.1078s0020, Cagra.10840s0003, Cagra.10840s0006, Cagra.10840s0025, Cagra.1085s0015, Cagra.1085s0057, Cagra.1097s0008, Cagra.11598s0002, Cagra.11598s0006, Cagra.11598s0007, Cagra.11598s0009, Cagra.1189s0034, Cagra.1194s0009, Cagra.1194s0033, Cagra.1194s0037, Cagra.1194s0050, Cagra.1194s0062, Cagra.1202s0009, Cagra.12076s0011, Cagra.1211s0005, Cagra.1211s0017, Cagra.1225s0079, Cagra.1225s0096, Cagra.1225s0098, Cagra.1225s0102,
Cagra.1225s0110, Cagra.1226s0071, Cagra.1226s0092, Cagra.1232s0009, Cagra.1264s0004, Cagra.1264s0013, Cagra.12686s0002, Cagra.1268s0005, Cagra.1301s0004, Cagra.1305s0022, Cagra.1317s0022, Cagra.1317s0048, Cagra.13191s0002, Cagra.13424s0003, Cagra.13424s0011, Cagra.13578s0001, Cagra.13611s0003, Cagra.1361s0005, Cagra.1361s0056, Cagra.1365s0001, Cagra.1365s0010, Cagra.1365s0011, Cagra.1365s0050, Cagra.1365s0051, Cagra.1365s0052,
Cagra.1365s0113, Cagra.13726s0002, Cagra.13768s0014, Cagra.1383s0019, Cagra.1390s0004, Cagra.1390s0037, Cagra.1399s0010, Cagra.14002s0001, Cagra.14026s0003, Cagra.1418s0003, Cagra.1456s0004, Cagra.15036s0044, Cagra.15036s0052, Cagra.15036s0058, Cagra.1504s0070, Cagra.1508s0051, Cagra.1508s0052, Cagra.1508s0057, Cagra.1508s0079, Cagra.1508s0124, Cagra.15158s0002, Cagra.1517s0004, Cagra.1517s0033, Cagra.1517s0034, Cagra.1535s0008,
Cagra.1561s0046, Cagra.1561s0053, Cagra.1561s0054, Cagra.1562s0034, Cagra.15822s0013, Cagra.16111s0010, Cagra.1613s0012, Cagra.1618s0002, Cagra.1618s0003, Cagra.1618s0005, Cagra.1626s0049, Cagra.1629s0063, Cagra.1642s0006, Cagra.1642s0041, Cagra.1642s0077, Cagra.1642s0087, Cagra.16435s0016, Cagra.1655s0056, Cagra.1658s0007, Cagra.16630s0004, Cagra.1664s0001, Cagra.1670s0004, Cagra.1670s0024, Cagra.1671s0025, Cagra.1671s0244,
Cagra.1671s0247, Cagra.1671s0251, Cagra.1671s0252, Cagra.1671s0286, Cagra.1671s0353, Cagra.16771s0003, Cagra.16778s0005, Cagra.1681s0010, Cagra.1681s0013, Cagra.1681s0022, Cagra.1681s0041, Cagra.1681s0042, Cagra.16943s0002, Cagra.1696s0031, Cagra.1714s0008, Cagra.1725s0076, Cagra.1757s0009, Cagra.1757s0017, Cagra.1757s0018, Cagra.17706s0002, Cagra.1772s0013, Cagra.1822s0006, Cagra.1838s0029, Cagra.1850s0006, Cagra.1891s0021,
Cagra.1945s0003, Cagra.1960s0008, Cagra.1961s0013, Cagra.1961s0017, Cagra.1961s0027, Cagra.1961s0054, Cagra.1961s0077, Cagra.1968s0111, Cagra.1968s0116, Cagra.1968s0128, Cagra.1968s0151, Cagra.1995s0008, Cagra.2007s0042, Cagra.2007s0045, Cagra.20132s0009, Cagra.2026s0019, Cagra.2098s0028, Cagra.21096s0001, Cagra.2117s0031, Cagra.2117s0042, Cagra.2117s0050, Cagra.2117s0051, Cagra.2129s0001, Cagra.2129s0013, Cagra.21650s0004,
Cagra.2175s0021, Cagra.2179s0038, Cagra.2179s0039, Cagra.2231s0027, Cagra.2231s0028, Cagra.2235s0034, Cagra.2235s0036, Cagra.2238s0025, Cagra.2240s0034, Cagra.2240s0046, Cagra.2248s0024, Cagra.2281s0004, Cagra.2281s0005, Cagra.2281s0007, Cagra.22847s0002, Cagra.2306s0006, Cagra.2315s0005, Cagra.2331s0002, Cagra.2346s0010, Cagra.2350s0019, Cagra.2350s0081, Cagra.2350s0090, Cagra.2350s0106, Cagra.2369s0003, Cagra.2374s0064,
Cagra.2381s0003, Cagra.2381s0004, Cagra.2383s0010, Cagra.23907s0011, Cagra.23907s0012, Cagra.2418s0018, Cagra.2418s0019, Cagra.2418s0024, Cagra.2418s0030, Cagra.2418s0032, Cagra.2440s0002, Cagra.2455s0001, Cagra.2471s0003, Cagra.2471s0022, Cagra.2471s0039, Cagra.2481s0007, Cagra.2494s0004, Cagra.25155s0001, Cagra.2515s0033, Cagra.2515s0048, Cagra.2515s0052, Cagra.2515s0053, Cagra.2515s0056, Cagra.2515s0057, Cagra.2516s0003,
Cagra.2519s0027, Cagra.2519s0041, Cagra.2564s0012, Cagra.2567s0002, Cagra.25917s0009, Cagra.25917s0010, Cagra.25917s0014, Cagra.2641s0008, Cagra.2641s0018, Cagra.2692s0026, Cagra.2776s0005, Cagra.2776s0006, Cagra.2848s0087, Cagra.2848s0088, Cagra.2849s0011, Cagra.2849s0012, Cagra.2897s0008, Cagra.2897s0023, Cagra.2897s0024, Cagra.2935s0008, Cagra.3126s0019, Cagra.3166s0027, Cagra.3166s0033, Cagra.3166s0049, Cagra.3262s0002,
Cagra.3325s0009, Cagra.3346s0009, Cagra.3418s0005, Cagra.3418s0006, Cagra.3418s0007, Cagra.3474s0007, Cagra.3501s0026, Cagra.3501s0096, Cagra.3501s0099, Cagra.3501s0110, Cagra.3501s0138, Cagra.3517s0017, Cagra.3517s0052, Cagra.3519s0022, Cagra.3519s0023, Cagra.3519s0032, Cagra.3519s0033, Cagra.3527s0031, Cagra.3527s0050, Cagra.3542s0011, Cagra.3598s0005, Cagra.3598s0017, Cagra.3631s0010, Cagra.3631s0011, Cagra.3706s0004,
Cagra.3745s0010, Cagra.3807s0052, Cagra.3823s0019, Cagra.3823s0020, Cagra.4006s0020, Cagra.4006s0037, Cagra.4031s0027, Cagra.4031s0044, Cagra.4082s0031, Cagra.4091s0014, Cagra.4091s0022, Cagra.4093s0017, Cagra.4190s0012, Cagra.4195s0005, Cagra.4237s0018, Cagra.4290s0019, Cagra.4326s0006, Cagra.4326s0007, Cagra.4395s0008, Cagra.4395s0202, Cagra.4396s0072, Cagra.4491s0011, Cagra.4610s0006, Cagra.4694s0013, Cagra.4739s0004,
Cagra.4894s0019, Cagra.5120s0013, Cagra.5163s0012, Cagra.5222s0005, Cagra.5323s0004, Cagra.5323s0005, Cagra.5414s0028, Cagra.5557s0007, Cagra.5742s0017, Cagra.5954s0018, Cagra.5961s0006, Cagra.5996s0002, Cagra.6054s0003, Cagra.6133s0021, Cagra.6133s0030, Cagra.6160s0007, Cagra.6164s0002, Cagra.6254s0024, Cagra.6321s0007, Cagra.6624s0028, Cagra.6767s0002, Cagra.6777s0011, Cagra.6788s0006, Cagra.6788s0007, Cagra.6845s0076,
Cagra.6845s0077, Cagra.6942s0001, Cagra.6942s0015, Cagra.6952s0002, Cagra.7055s0010, Cagra.7094s0024, Cagra.7242s0007, Cagra.7393s0015, Cagra.7526s0020, Cagra.7623s0002, Cagra.7623s0006, Cagra.7865s0015, Cagra.7888s0009, Cagra.8004s0002, Cagra.8005s0003, Cagra.8111s0010, Cagra.8452s0001, Cagra.8452s0002, Cagra.8551s0006, Cagra.8563s0002, Cagra.8996s0004, Cagra.9017s0005, Cagra.9128s0003, Cagra.9490s0006, Cagra.9566s0006,
Cagra.9568s0001, Cagra.9801s0010

Regulon: Cagra.1822s0023 targets
